Pathway: Carbapenem biosynthesis - Sphingomonas panacis
KEGG pathway span00332
Organism: Sphingomonas panacis (Prokaryotes > Bacteria > Alphaproteobacteria > Sphingomonas)
The steps and any description are KEGG's general ones. This genome's genes are matched to them by orthology.
Class: Metabolism > Biosynthesis of other secondary metabolites

Carbapenems are broad-spectrum beta-lactam antibiotics, which are often considered as the antibiotics of last resort. A naturally occurring carbapenem, thienamycin, was first discovered in Streptomyces cattleya. This diagram shows how a simple carbapenem, carbapenem-3-carboxylate, is synthesized from malonyl-CoA and pyrroline-5-carboxylate. For structurally complex carbapenems, such as thienamycin, olivanic acid, epi-thienamycin and carbapenems of the OA-6129 group, uncertainty remains about the mechanism and timing for the inversion of the C-5 carbapenam bridgehead, the desaturation of the C-2/C-3 bond and the attachment of the C-2 and C-6 side chains.

Reactions
L-Glutamate => L-Glutamyl 5-phosphate. ATP + L-Glutamate <=> ADP + L-Glutamyl 5-phosphate (R00239, EC 2.7.2.11). Catalysed by glutamate 5-kinase: AWL63_08580.
L-Glutamyl 5-phosphate => L-Glutamate 5-semialdehyde. L-Glutamate 5-semialdehyde + Orthophosphate + NADP+ <=> L-Glutamyl 5-phosphate + NADPH + H+ (R03313, EC 1.2.1.41). Catalysed by glutamate-5-semialdehyde dehydrogenase: proA (AWL63_06615).
